Alginate biosynthesis in Alcanivorax nanhaiticus

Class: Glycan biosynthesis. Proteins placed by automatic annotation (unreviewed entries).

Other members. Genes: Y5S_03035 (A0A095SGG9), Y5S_03037 (A0A095SH21), Y5S_03036 (A0A095TMH8), Y5S_03038 (A0A095UM98)
